MapMan bin: Protein modification > glycosylation > N-linked glycosylation > dolichol-phosphate-linked oligosaccharide precursor assembly > alpha-1,3-glucosyltransferase (ALG6)
Species: Ananas comosus
Database: MapMan bin assignment (PLAZA 5.0)
Identifier: 18.1.1.4.9
Parent bin: Protein modification > glycosylation > N-linked glycosylation > dolichol-phosphate-linked oligosaccharide precursor assembly

Genes assigned to this bin (1):
- LOC109724484 (probable dolichyl pyrophosphate Man9GlcNAc2 alpha-1,3-glucosyltransferase)
